Organism: Oryza sativa Japonica Group
Source: PlantRegMap
Method: promoter motif matches that lie in conserved elements or pass the FunTFBS conservation filter

Targets with a functional binding site (FunTFBS) (44):
LOC_Os03g50610, LOC_Os03g32100, LOC_Os03g14470, LOC_Os01g63940, LOC_Os01g56800, LOC_Os12g04520, LOC_Os12g33620, LOC_Os05g40384, LOC_Os12g42470, LOC_Os11g41410, LOC_Os01g08290, LOC_Os12g24330, LOC_Os12g03110, LOC_Os04g59090, LOC_Os02g15130, LOC_Os01g71060, LOC_Os09g01134, LOC_Os07g32280, LOC_Os02g58600, LOC_Os07g32640, LOC_Os08g21170, LOC_Os07g11270, LOC_Os07g25370, LOC_Os07g28790, LOC_Os08g12140,
LOC_Os02g43310, LOC_Os06g17800, LOC_Os07g14770, LOC_Os01g12310, LOC_Os04g33640, LOC_Os12g11530, LOC_Os11g39540, LOC_Os07g32850, LOC_Os12g04450, LOC_Os05g48830, LOC_Os02g51160, LOC_Os08g42810, LOC_Os01g07260, LOC_Os07g12770, LOC_Os09g33555, LOC_Os02g20530, LOC_Os01g53220, LOC_Os12g04530, LOC_Os08g01250

Targets with a motif in a conserved element (66):
LOC_Os01g21830 LOC_Os01g34870 LOC_Os01g51290 LOC_Os01g51790 LOC_Os01g54480 LOC_Os01g60070 LOC_Os01g70750 LOC_Os02g03620 LOC_Os02g07790 LOC_Os02g13570 LOC_Os02g14900 LOC_Os02g24030 LOC_Os02g26210 LOC_Os02g27620 LOC_Os02g45980 LOC_Os02g46380 LOC_Os02g52340 LOC_Os03g02160 LOC_Os03g04250 LOC_Os03g19680 LOC_Os03g22690 LOC_Os03g31000 LOC_Os03g39680 LOC_Os03g44800 LOC_Os03g54970
LOC_Os04g13650 LOC_Os04g47906 LOC_Os05g04710 LOC_Os05g19110 LOC_Os05g24210 LOC_Os05g33860 LOC_Os05g34940 LOC_Os05g39380 LOC_Os05g43540 LOC_Os06g08490 LOC_Os06g09320 LOC_Os06g09790 LOC_Os06g10600 LOC_Os06g12160 LOC_Os06g13070 LOC_Os06g26270 LOC_Os07g22760 LOC_Os07g25990 LOC_Os07g26900 LOC_Os07g33670 LOC_Os07g45420 LOC_Os07g45430 LOC_Os08g04900 LOC_Os08g06478 LOC_Os08g16940
LOC_Os08g39980 LOC_Os09g19370 LOC_Os09g21740 LOC_Os09g28880 LOC_Os09g29360 LOC_Os09g37870 LOC_Os10g03180 LOC_Os10g21398 LOC_Os11g11000 LOC_Os11g11850 LOC_Os11g28365 LOC_Os11g29690 LOC_Os11g38150 LOC_Os12g10020 LOC_Os12g34045 LOC_Os12g41950

Regulon: LOC_Os03g08754 targets
Family: MIKC_MADS
